# Redox homeostasis > enzymatic reactive oxygen scavenging > superoxide dismutase activities > manganese superoxide dismutase (MSD)

Organism: Fragaria vesca
Source: MapMan bin assignment (PLAZA 5.0)

Genes assigned to this bin (1):
- FvH4_7g25730

Identifier: 10.2.1.2
Parent bin: Redox homeostasis > enzymatic reactive oxygen scavenging > superoxide dismutase activities
